# Bile secretion - Myotis davidii (David's myotis)
KEGG pathway myd04976
Organism: Myotis davidii (David's myotis) (Eukaryotes > Animals > Mammals > Chiroptera)
Derived from the reference map by orthology, which does not show that the pathway is active here.
Class: Organismal Systems > Digestive system

Bile is a vital secretion, essential for digestion and absorption of fats and fat-soluble vitamins in the small intestine. Moreover, bile is an important route of elimination for excess cholesterol and many waste product, bilirubin, drugs and toxic compounds. Bile secretion depends on the function of membrane transport systems in hepatocytes and cholangiocytes and on the structural and functional integrity of the biliary tree. The hepatocytes generate the so-called primary bile in their canaliculi. Cholangiocytes modify the canalicular bile by secretory and reabsorptive processes as bile passes through the bile ducts. The main solutes in bile are bile acids, which stimulate bile secretion osmotically, as well as facilitate the intestinal absorption of dietary lipids by their detergent properties. Bile acids are also important signalling molecules. Through the activation of nuclear receptors, they regulate their own synthesis and transport rates.

Interactions and regulation (reference wiring, genes placed by orthology)
* Key: -> activation, -| inhibition, => induced expression, =| repressed expression, --- binding, -+- dissociation, ..> indirect effect, -/- lost interaction, ... state change.
* Cholic acid/Chenodeoxycholate/Taurocholate --- NR1H4
* NR1H4 --- RXRA
* NR1H4 => NR0B2; ABCB11; ABCC2
* NR0B2 =| 102775453 [CYP7A1]; SLCO1A2/SLCO1B3; SLC10A1
* NR1H4 => ABCB4; the complex of SLC51A + SLC51B
* SCTR -> 102774843 [GNAS]/102775507 [GNAS]
* 102774843 [GNAS]/102775507 [GNAS] -> ADCY1 group (ADCY1, ADCY2, ADCY3, ADCY4, ADCY5, ADCY6, ADCY7, ADCY8, ADCY9)
* ADCY1 group -> 3',5'-Cyclic AMP
* 3',5'-Cyclic AMP -> PRKACA/PRKACB/102759840 [PKA]
* PRKACA/PRKACB/102759840 [PKA] -> CFTR

Genes
* HMGCR (102767367): 3-hydroxy-3-methylglutaryl-CoA reductase [K00021; EC 1.1.1.34]
* 102775453: cholesterol 7-alpha-monooxygenase [K00489; EC 1.14.14.23]
* 102764048: bile acid-CoA:amino acid N-acyltransferase [K00659; EC 2.3.1.65, 3.1.2.27, 3.1.2.2]
* 102764710: bile acid-CoA:amino acid N-acyltransferase [K00659; EC 2.3.1.65, 3.1.2.27, 3.1.2.2]
* 102756325: UDP-glucuronosyltransferase 2A3 [K00699; EC 2.4.1.17]
* 102756857: UDP-glucuronosyltransferase 1-9-like [K00699; EC 2.4.1.17]
* 102757379: UDP-glucuronosyltransferase 2B31-like [K00699; EC 2.4.1.17]
* 102757949: UDP-glucuronosyltransferase 2B31-like [K00699; EC 2.4.1.17]
* 102769828: UDP-glucuronosyltransferase 2B31 [K00699; EC 2.4.1.17]
* 102770344: UDP-glucuronosyltransferase 2B17 [K00699; EC 2.4.1.17]
* 102770918: UDP-glucuronosyltransferase 2B31 [K00699; EC 2.4.1.17]
* 102771493: UDP-glucuronosyltransferase 2A1-like [K00699; EC 2.4.1.17]
* UGT1A1 (102772667): UDP-glucuronosyltransferase 1-1 [K00699; EC 2.4.1.17]
* EPHX1 (102767193): microsomal epoxide hydrolase [K01253; EC 3.3.2.9]
* ATP1A2 (102757270): sodium/potassium-transporting ATPase subunit alpha [K01539; EC 7.2.2.13]
* ATP1A4 (102757556): sodium/potassium-transporting ATPase subunit alpha [K01539; EC 7.2.2.13]
* ATP1A3 (102762810): sodium/potassium-transporting ATPase subunit alpha [K01539; EC 7.2.2.13]
* ATP1A1 (102770472): sodium/potassium-transporting ATPase subunit alpha [K01539; EC 7.2.2.13]
* ATP1B3 (102760424): sodium/potassium-transporting ATPase subunit beta [K01540]
* ATP1B4 (102761222): sodium/potassium-transporting ATPase subunit beta [K01540]
* ATP1B1 (102762820): sodium/potassium-transporting ATPase subunit beta [K01540]
* SLCO1A2 (102772718): solute carrier organic anion transporter family member 1A2 [K03460]
* 102759840: cGMP-dependent protein kinase 1 [K04345; EC 2.7.11.11]
* PRKACA (102772218): protein kinase cAMP-activated catalytic subunit alpha [K04345; EC 2.7.11.11]
* PRKACB (102773780): protein kinase cAMP-activated catalytic subunit beta [K04345; EC 2.7.11.11]
* SCTR (102766948): secretin receptor [K04588]
* 102774843: guanine nucleotide-binding protein G(s) subunit alpha [K04632]
* 102775507: guanine nucleotide-binding protein G(s) subunit alpha [K04632]
* KCNN2 (102760784): potassium intermediate/small conductance calcium-activated channel subfamily N member 2 [K04943]
* CFTR (102773631): cystic fibrosis transmembrane conductance regulator [K05031; EC 5.6.1.6]
* SLCO1B3 (102773004): solute carrier organic anion transporter family member 1B3 [K05043]
* ABCB1 (102756283): ATP binding cassette subfamily B member 1 [K05658; EC 7.6.2.2]
* ABCB4 (102755637): ATP binding cassette subfamily B member 4 [K05659; EC 7.6.2.2]
* ABCB11 (102774405): ATP binding cassette subfamily B member 11 [K05664]
* ABCC2 (102762700): ATP binding cassette subfamily C member 2 [K05666]
* ABCC3 (102770817): ATP binding cassette subfamily C member 3 [K05667]
* ABCC4 (102754929): ATP binding cassette subfamily C member 4 [K05673]
* 102761301: ATP-binding cassette sub-family G member 2 [K05681]
* ABCG5 (102763194): ATP binding cassette subfamily G member 5 [K05683]
* ABCG8 (102763481): ATP binding cassette subfamily G member 8 [K05684]
* SLC9A1 (102754223): solute carrier family 9 member A1 [K05742]
* SLC2A1 (102766250): solute carrier family 2 member 1 [K07299]
* ADCY1 (102759978): adenylate cyclase 1 [K08041; EC 4.6.1.1]
* ADCY2 (102774384): adenylate cyclase 2 [K08042; EC 4.6.1.1]
* ADCY3 (102757252): adenylate cyclase 3 [K08043; EC 4.6.1.1]
* ADCY4 (102762536): adenylate cyclase 4 [K08044; EC 4.6.1.1]
* ADCY5 (102760678): adenylate cyclase 5 [K08045; EC 4.6.1.1]
* ADCY6 (102766123): adenylate cyclase 6 [K08046; EC 4.6.1.1]
* ADCY7 (102764043): adenylate cyclase 7 [K08047; EC 4.6.1.1]
* ADCY8 (102765722): adenylate cyclase 8 [K08048; EC 4.6.1.1]
* ADCY9 (102760324): adenylate cyclase 9 [K08049; EC 4.6.1.1]
* SLC22A7 (102765465): solute carrier family 22 member 7 [K08204]
* SLC22A8 (102769142): solute carrier family 22 member 8 [K08205]
* RXRA (102762226): retinoid X receptor alpha [K08524]
* NR1H4 (102767980): nuclear receptor subfamily 1 group H member 4 [K08537]
* NR0B2 (102772651): nuclear receptor subfamily 0 group B member 2 [K08563]
* SLC27A5 (102751593): solute carrier family 27 member 5 [K08748; EC 6.2.1.7]
* AQP1 (102770233): aquaporin 1 (Colton blood group) [K09864]
* AQP4 (102766346): aquaporin 4 [K09866]
* AQP8 (102756162): aquaporin 8 [K09869]
* AQP9 (102754814): aquaporin 9 [K09877]
* 102762349: bile-salt sulfotransferase [K11822; EC 2.8.2.14]
* SULT2A1 (102762941): bile-salt sulfotransferase [K11822; EC 2.8.2.14]
* SLC9A3 (102767673): solute carrier family 9 member A3 [K12040]
* LDLR (102771350): low density lipoprotein receptor [K12473]
* SLC4A4 (102767230): solute carrier family 4 member 4 [K13575]
* SLC4A2 (102756219): solute carrier family 4 member 2 [K13855]
* SLC4A5 (102754513): solute carrier family 4 member 5 [K13857]
* SCARB1 (102763990): scavenger receptor class B member 1 [K13885]
* 102758570: sodium/glucose cotransporter 1 [K14158]
* SLC5A1 (102771813): solute carrier family 5 member 1 [K14158]
* SLC10A1 (102759372): solute carrier family 10 member 1 [K14341]
* SLC10A2 (102758123): solute carrier family 10 member 2 [K14342]
* NCEH1 (102752271): neutral cholesterol ester hydrolase 1 [K14349; EC 3.1.1.-]
* SLC51A (102754846): solute carrier family 51 alpha subunit [K14360]
* SLC51B (102768264): solute carrier family 51 beta subunit [K14361]
* CA2 (102764293): carbonic anhydrase 2 [K18245; EC 4.2.1.1]
